Lipopolysaccharide biosynthesis in Agrobacterium deltaense NCPPB 1641

Class: Bacterial outer membrane biogenesis. Proteins placed by automatic annotation (unreviewed entries).

Member: 3-deoxy-8-phosphooctulonate synthase (EC 2.5.1.55). Genes: kdsA (AGR7A_Cc200244, A0A1S7TLD3)
  D-arabinose 5-phosphate + phosphoenolpyruvate + H2O = 3-deoxy-alpha-D-manno-2-octulosonate-8-phosphate + phosphate [RHEA:14053]
